Vancomycin resistance - Pollutimonas sp. M17
KEGG pathway poll01502
Organism: Pollutimonas sp. M17 (Prokaryotes > Bacteria > Betaproteobacteria > Pollutimonas)
Derived from the reference map by orthology, which does not show that the pathway is active here.
Class: Human Diseases > Drug resistance: antimicrobial

Genes:
OEG81_03970: D-alanine--D-alanine ligase [K01921; EC 6.3.2.4]
alr (OEG81_11845): alanine racemase [K01775; EC 5.1.1.1]
alr (OEG81_16170): alanine racemase [K01775; EC 5.1.1.1]
mraY (OEG81_03945): phospho-N-acetylmuramoyl-pentapeptide-transferase [K01000; EC 2.7.8.13]
murG (OEG81_03960): undecaprenyldiphospho-muramoylpentapeptide beta-N-acetylglucosaminyltransferase [K02563; EC 2.4.1.227]
